Organism: Oryza sativa ssp. japonica
Source: MapMan bin assignment (PLAZA 5.0)

Ribosomal arginine N-methyltransferase (1):
LOC4344057

MapMan bin: Protein biosynthesis > ribosome biogenesis > ribosome assembly
Identifier: 17.1.4
Parent bin: Protein biosynthesis > ribosome biogenesis
Child terms with annotated genes: Protein biosynthesis > ribosome biogenesis > ribosome assembly > ribosomal protein arginine N-methyltransferase (PRMT3) (1)
